EMBL GEMs Oscillochloris trichoides DG 6: Transport
Organism: Oscillochloris trichoides DG 6
52 reactions and 25 genes.
The model file names no subsystems; reactions are grouped by the subsystem or pathway that their identifiers have in BiGG, VMH, KEGG or MetaCyc, so a group may be only a fragment of its pathway.

1. 2  hydroxymethyl phenol transport inout via proton symport
   H+ [extracellular space] + 2 Hydroxymethyl phenol [extracellular space] <=> H+ [cytosol] + 2 Hydroxymethyl phenol [cytosol]

2. 3  AMP transport inout via proton symport
   3'-AMP [extracellular space] + H+ [extracellular space] <=> H+ [cytosol] + 3'-AMP [cytosol]

3. 3  CMP transport in via proton symport
   3'-cmp [extracellular space] + H+ [extracellular space] <=> H+ [cytosol] + 3'-cmp [cytosol]

4. Guanosine 3  phsophate transport inout via proton symport
   3'-GMP [extracellular space] + H+ [extracellular space] <=> H+ [cytosol] + 3'-GMP [cytosol]

5. 3  UMP transport in via proton symport
   3'-UMP [extracellular space] + H+ [extracellular space] <=> H+ [cytosol] + 3'-UMP [cytosol]

6. 4-hydroxy-L-threonine transport
   4-Hydroxy-L-threonine [extracellular space] <=> 4-Hydroxy-L-threonine [periplasm]

7. 4 aminobenzoate extracellular to cytosol
   4-Aminobenzoate [extracellular space] <=> 4-Aminobenzoate [cytosol]

8. Arbutin transport via PEPPyr PTS
   Phosphoenolpyruvate [cytosol] + Arbutin [extracellular space] => Arbutin 6-phosphate [cytosol] + Pyruvate [cytosol]

9. Beta Alanine transport in via proton symport
   Beta-Alanine [extracellular space] + H+ [extracellular space] => Beta-Alanine [cytosol] + H+ [cytosol]

10. R R  butanediol transport
   R R 2 3 Butanediol [cytosol] <=> R R 2 3 Butanediol [extracellular space]

11. Calcium efflux  via ABC system, EC 3.6.3, 3.6.3.8
   ATP [cytosol] + Calcium [cytosol] + H2O [cytosol] => ADP [cytosol] + H+ [cytosol] + Phosphate [cytosol] + Calcium [extracellular space]
   Genes: WP_006562155.1

12. Cellobiose transport via ATP transporter
   ATP [cytosol] + H2O [cytosol] + Cellobiose [extracellular space] => ADP [cytosol] + H+ [cytosol] + Phosphate [cytosol] + Cellobiose [cytosol]

13. Choline transport via ABC system
   ATP [cytosol] + H2O [cytosol] + Choline [extracellular space] => ADP [cytosol] + Choline [cytosol] + H+ [cytosol] + Phosphate [cytosol]
   Genes: WP_006562446.1 and WP_006562447.1

14. Citrate transport in via Zn complex
   Citrate [extracellular space] + H+ [extracellular space] + Zinc [extracellular space] => Citrate [cytosol] + H+ [cytosol] + Zinc [cytosol]

15. Chloride transport via proton antiport (2:1) (periplasm)
   H+ [cytosol] + 2 Chloride [extracellular space] <=> 2 Chloride [cytosol] + H+ [extracellular space]

16. COAt
   Coenzyme A [extracellular space] <=> Coenzyme A [cytosol]

17. L-carnitine transport via ABC system
   ATP [cytosol] + H2O [cytosol] + L-Carnitine [extracellular space] => ADP [cytosol] + L-Carnitine [cytosol] + H+ [cytosol] + Phosphate [cytosol]
   Genes: WP_006562446.1 and WP_006562447.1

18. Copper export via ATPase, EC 3.6.3.4
   ATP [cytosol] + Cu2+ [cytosol] + H2O [cytosol] => ADP [cytosol] + H+ [cytosol] + Phosphate [cytosol] + Cu2+ [extracellular space]
   Genes: WP_006561682.1

19. Dipeptide transport via ABC system  cgly
   ATP [cytosol] + H2O [cytosol] + Cys-Gly [extracellular space] => ADP [cytosol] + Cys-Gly [cytosol] + H+ [cytosol] + Phosphate [cytosol]
   Genes: WP_006561145.1 and WP_006561146.1 and WP_006561148.1 and WP_006561512.1

20. Iron (II) transport via ABC system
   ATP [cytosol] + H2O [cytosol] + Fe2+ [extracellular space] => ADP [cytosol] + Fe2+ [cytosol] + H+ [cytosol] + Phosphate [cytosol]
   Genes: WP_006561736.1 or WP_006561737.1 or (WP_006561736.1 and WP_044200662.1)

21. Glucose-6-phosphate transport via phosphate antiport
   2 Phosphate [cytosol] + D-Glucose 6-phosphate [extracellular space] => D-Glucose 6-phosphate [cytosol] + 2 Phosphate [extracellular space]

22. D-glucuronate transport via proton symport, reversible
   D-Glucuronate [extracellular space] + H+ [extracellular space] <=> D-Glucuronate [cytosol] + H+ [cytosol]

23. L-glutamate transport via ABC system, EC 3.6.3.21
   ATP [cytosol] + H2O [cytosol] + L-Glutamate [extracellular space] => ADP [cytosol] + L-Glutamate [cytosol] + H+ [cytosol] + Phosphate [cytosol]
   Genes: WP_006561987.1 and WP_006562622.1

24. Glycine transport via ABC system
   ATP [cytosol] + H2O [cytosol] + Glycine [periplasm] => ADP [cytosol] + Glycine [cytosol] + H+ [cytosol] + Phosphate [cytosol]
   Genes: WP_006562213.1 and WP_006562215.1 and WP_044200412.1 and WP_044200413.1

25. Glycine betaine transport via ABC system
   ATP [cytosol] + H2O [cytosol] + Glycine betaine [extracellular space] => ADP [cytosol] + Glycine betaine [cytosol] + H+ [cytosol] + Phosphate [cytosol]
   Genes: WP_006562446.1 and WP_006562447.1

26. Glycine betaine transport via proton symport, reversible
   Glycine betaine [extracellular space] + H+ [extracellular space] <=> Glycine betaine [cytosol] + H+ [cytosol]

27. Hexadecanoate transport via proton symport
   H+ [periplasm] + Hexadecanoate (n-C16:0) [periplasm] => H+ [cytosol] + Hexadecanoate (n-C16:0) [cytosol]
   Genes: WP_006560968.1

28. Ydroxyphenylacetate transport in via proton symporter
   H+ [extracellular space] + 4-Hydroxyphenylacetate [extracellular space] <=> H+ [cytosol] + 4-Hydroxyphenylacetate [cytosol]

29. Hydroquinone transport inout via proton symport
   H+ [extracellular space] + Hydroquinone [extracellular space] <=> H+ [cytosol] + Hydroquinone [cytosol]

30. Indoleacetaldehyde transport  extracellular
   Indole 3 acetaldehyde [cytosol] <=> Indole 3 acetaldehyde [extracellular space]

31. Lactose transport via PEP:Pyr PTS
   Phosphoenolpyruvate [cytosol] + Lactose [extracellular space] => Pyruvate [cytosol] + Lactose-6-phosphate [cytosol]

32. L-leucine transport in via sodium symport
   L-Leucine [periplasm] + Sodium [periplasm] <=> L-Leucine [cytosol] + Sodium [cytosol]

33. MALTHPabc
   ATP [cytosol] + H2O [cytosol] + Maltoheptaose [extracellular space] => ADP [cytosol] + H+ [cytosol] + Maltoheptaose [cytosol] + Phosphate [cytosol]

34. MAN6P transport inout via proton symport
   H+ [extracellular space] + D-Mannose 6-phosphate [extracellular space] <=> H+ [cytosol] + D-Mannose 6-phosphate [cytosol]

35. Mannotetraose transport via ABC transporter
   ATP [cytosol] + H2O [cytosol] + Mannotetraose [extracellular space] => ADP [cytosol] + H+ [cytosol] + Phosphate [cytosol] + Mannotetraose [cytosol]

36. Magnesium transport in/out via permease (no H+)
   Magnesium [extracellular space] => Magnesium [cytosol]
   Genes: WP_006562865.1 or WP_083778600.1

37. Manganese transport in via proton symport
   H+ [extracellular space] + Mn2+ [extracellular space] => H+ [cytosol] + Mn2+ [cytosol]

38. Molybdate transport via ABC system, EC 3.6.3.29
   ATP [cytosol] + H2O [cytosol] + Molybdate [extracellular space] => ADP [cytosol] + H+ [cytosol] + Molybdate [cytosol] + Phosphate [cytosol]

39. Nitrite transport in via proton symport, reversible
   H+ [extracellular space] + Nitrite [extracellular space] <=> H+ [cytosol] + Nitrite [cytosol]

40. O-antigen unit (O5) translocase
   H+ [periplasm] + Undecaprenyl diphosphate galactose-rhamnose-mannose-abequose-acetyl [cytosol] => H+ [cytosol] + Undecaprenyl diphosphate galactose-rhamnose-mannose-abequose-acetyl [periplasm]

41. O-antigen unit (O5) translocase
   Undecaprenyl diphosphate galactose-rhamnose-mannose-abequose-acetyl [periplasm] => Undecaprenyl diphosphate galactose-rhamnose-mannose-abequose-acetyl [extracellular space]

42. Phosphate transport via ABC system, EC 3.6.3.27
   ATP [cytosol] + H2O [cytosol] + Phosphate [extracellular space] => ADP [cytosol] + H+ [cytosol] + 2 Phosphate [cytosol]
   Genes: WP_006561733.1

43. L-proline transport via ABC system
   ATP [cytosol] + H2O [cytosol] + L-Proline [extracellular space] => ADP [cytosol] + H+ [cytosol] + Phosphate [cytosol] + L-Proline [cytosol]
   Genes: WP_006562446.1 and WP_006562447.1

44. Riboflavin transport in via proton symport
   H+ [extracellular space] + Riboflavin [extracellular space] => H+ [cytosol] + Riboflavin [cytosol]

45. Salicin transport via PEP:Pyr PTS
   Phosphoenolpyruvate [cytosol] + Salicin [extracellular space] => Pyruvate [cytosol] + Salicin 6-phosphate [cytosol]

46. Sulfate transport in via proton symport
   H+ [extracellular space] + Sulfate [extracellular space] => H+ [cytosol] + Sulfate [cytosol]
   Genes: WP_006561923.1

47. Succinate efflux via proton symport
   H+ [cytosol] + Succinate [cytosol] => H+ [extracellular space] + Succinate [extracellular space]

48. Sucrose transport via PEP:Pyr PTS
   Phosphoenolpyruvate [cytosol] + Sucrose [extracellular space] => Pyruvate [cytosol] + Sucrose 6-phosphate [cytosol]

49. Trehalose transport via PEP:Pyr PTS, EC 2.7.1.69
   Phosphoenolpyruvate [cytosol] + Trehalose [extracellular space] => Pyruvate [cytosol] + Alpha,alpha'-Trehalose 6-phosphate [cytosol]

50. Urate permease
   H+ [extracellular space] + Urate [extracellular space] <=> H+ [cytosol] + Urate [cytosol]

51. Cobalt transport via ABC system
   ATP [cytosol] + H2O [cytosol] + Co2+ [extracellular space] => ADP [cytosol] + Co2+ [cytosol] + H+ [cytosol] + Phosphate [cytosol]
   Genes: WP_006562974.1 and WP_006562975.1 and WP_006562976.1

52. Cobalt (Co+2) transport via diffusion (extracellular to cytoplasm)
   Co2+ [cytosol] <=> Co2+ [extracellular space]
   Genes: WP_006562865.1